L-tryptophan biosynthesis in Halomonas eurihalina

Class: Amino-acid biosynthesis. Proteins placed by automatic annotation (unreviewed entries).

Sub-pathway: L-tryptophan from chorismate
Step 1 of 5: anthranilate synthase (EC 4.1.3.27). Genes: trpE (FZZ93_17685, A0A5D9CLU0)
  chorismate + L-glutamine = anthranilate + pyruvate + L-glutamate + H(+) [RHEA:21732]
Step 2 of 5: anthranilate phosphoribosyltransferase (EC 2.4.2.18). Genes: trpD (FZZ93_17675, A0A5D9CLS1)
  N-(5-phospho-beta-D-ribosyl)anthranilate + diphosphate = 5-phospho-alpha-D-ribose 1-diphosphate + anthranilate [RHEA:11768]
Step 3 of 5: phosphoribosylanthranilate isomerase (EC 5.3.1.24). Genes: trpF (FZZ93_00630, A0A5D9DCH6)
  N-(5-phospho-beta-D-ribosyl)anthranilate = 1-(2-carboxyphenylamino)-1-deoxy-D-ribulose 5-phosphate [RHEA:21540]
Step 4 of 5: indole-3-glycerol-phosphate synthase (EC 4.1.1.48). Genes: trpC (FZZ93_17670, A0A5D9CH86)
  1-(2-carboxyphenylamino)-1-deoxy-D-ribulose 5-phosphate + H(+) = (1S,2R)-1-C-(indol-3-yl)glycerol 3-phosphate + CO2 + H2O [RHEA:23476]
Step 5 of 5: tryptophan synthase (EC 4.2.1.20). Genes: trpB (FZZ93_07060, A0A5D9D921), trpA (FZZ93_07065, A0A5D9DCK3), trpB (FZZ93_00625, A0A5D9DD44), trpA (FZZ93_00620, A0A5D9DEJ1)
  (1S,2R)-1-C-(indol-3-yl)glycerol 3-phosphate + L-serine = D-glyceraldehyde 3-phosphate + L-tryptophan + H2O [RHEA:10532]
